One subsystem of EMBL GEMs Geodermatophilus soli DSM 45843, a genome-scale metabolic model of Geodermatophilus soli DSM 45843: 19 reactions and 17 genes.
The model file names no subsystems; reactions are grouped by the subsystem or pathway that their identifiers have in BiGG, VMH, KEGG or MetaCyc, so a group may be only a fragment of its pathway.

- Acetyl-CoA + L-Homoserine <=> CoA + O Acetyl L homoserine in the cytosol. Homoserine O trans acetylase (EC 2.3.1.31), encoded by WP_091237950.1 or WP_091240035.1 or WP_091246555.1.
- Hydrogen sulfide + O Acetyl L homoserine => Acetate + H+ + L-Homocysteine in the cytosol. O acetylhomoserine  thiol  lyase (EC 2.5.1.49), encoded by WP_091242741.1 or WP_091246555.1.
- S-Adenosyl-L-homocysteine + H2O <=> Adenosine + L-Homocysteine in the cytosol. Adenosylhomocysteinase (EC 3.3.1.1), encoded by WP_091242144.1.
- L-Homocysteine + L-Serine => L-Cystathionine + H2O in the cytosol. Cystathionine beta synthase (EC 4.2.1.22), encoded by WP_091242319.1.
- L-Cystathionine + H2O => L-Homocysteine + Ammonium + Pyruvate in the cytosol. Cystathionine b-lyase (EC 4.4.1.8), encoded by WP_091240039.1.
- S-Adenosyl-L-methionine + L-Homocysteine => S-Adenosyl-L-homocysteine + H+ + L-Methionine in the cytosol. Homocysteine S-methyltransferase (EC 2.1.1.10), encoded by WP_091239018.1 or WP_091249795.1.
- S-Adenosyl-L-methionine + Cytosine <=> S-Adenosyl-L-homocysteine + H+ + 5-Methylcytosine in the cytosol. Cytosine 5 methyltransferase (EC 2.1.1.37), no gene assigned.
- ATP + H2O + L-Methionine => S-Adenosyl-L-methionine + Phosphate + Diphosphate in the cytosol. Methionine adenosyltransferase (EC 2.5.1.6), encoded by WP_091245205.1.
- Hydrogen peroxide + L-Methionine => H2O + L-Methionine Sulfoxide in the cytosol. Methionine oxidation (spontaneous), spontaneous (no gene).
- L-Methionine Sulfoxide + Reduced thioredoxin => H2O + L-Methionine + Oxidized thioredoxin in the cytosol. L-methionine-S-oxide reductase (EC 1.8.4.14), encoded by (WP_091243126.1 and WP_091247328.1) or (WP_091246075.1 and WP_091247328.1) or (WP_091247328.1 and WP_091247593.1).
- Hydrogen peroxide + L-Methionine => H2O + L-methionine-R-sulfoxide in the cytosol. Methionine oxidation 2 (spontaneous), spontaneous (no gene).
- L-methionine-R-sulfoxide + Reduced thioredoxin => H2O + L-Methionine + Oxidized thioredoxin in the cytosol. L-methionine-R-sulfoxide reductase (EC 1.8.4.14), encoded by WP_091249524.1.
- 5-Methyltetrahydrofolate + L-Homocysteine => H+ + L-Methionine + 5,6,7,8-Tetrahydrofolate in the cytosol. Methionine synthase (EC 2.1.1.13), encoded by WP_091241441.1 or WP_091248488.1.
- 5-Methyltetrahydrofolate + L-Homocysteine => L-Methionine + 5,6,7,8-Tetrahydrofolate in the cytosol. METS (EC 2.1.1.13), encoded by WP_091241441.1.
- L-Cysteine + O Acetyl L homoserine => Acetate + L-Cystathionine + H+ in the cytosol. Metb1 (EC 2.5.1.48), encoded by WP_091242741.1.
- L-Homoserine + Succinyl-CoA => CoA + O-Succinyl-L-homoserine in the cytosol. Homoserine O-succinyltransferase (EC 2.3.1.46), no gene assigned.
- L-Cysteine + O-Succinyl-L-homoserine => L-Cystathionine + H+ + Succinate in the cytosol. O-succinylhomoserine lyase (L-cysteine) (EC 2.5.1.48), encoded by WP_091242741.1 or WP_091246555.1.
- Hydrogen sulfide + O-Succinyl-L-homoserine => H+ + L-Homocysteine + Succinate in the cytosol. O-succinylhomoserine lyase (H2S) (EC 2.5.1.48), encoded by WP_091242741.1 or WP_091246555.1.
- H2O + O-Succinyl-L-homoserine => 2-Oxobutanoate + H+ + Ammonium + Succinate in the cytosol. O succinylhomoserine lyase  elimination   reversible (EC 4.2.99.9), encoded by WP_091242741.1.

Subsystem: Methionine Metabolism